EMBL GEMs Geosporobacter ferrireducens IRF9: Amino acids and related molecules
Organism: Geosporobacter ferrireducens IRF9
15 reactions and 12 genes.
The model file names no subsystems; reactions are grouped by the subsystem or pathway that their identifiers have in BiGG, VMH, KEGG or MetaCyc, so a group may be only a fragment of its pathway.

- N2-Acetyl-L-ornithine + H2O -> Acetate + L Ornithine in the cytosol. Acetylornithine deacetylase (EC 3.5.1.14, 3.5.1.16), encoded by WP_083273821.1.
- H2O + N6 Acetyl LL 2 6 diaminopimelate <-> LL-2,6-Diaminoheptanedioate + Acetate in the cytosol. N6 acetyl LL 2 6 diaminoheptanedioate amidohydrolase, encoded by WP_083273363.1.
- Carbamoyl phosphate + L Ornithine <-> L-Citrulline + H+ + Phosphate in the cytosol. Ornithine carbamoyltransferase (EC 2.1.3.3), no gene assigned.
- Acetyl-CoA + H2O + 2,3,4,5-Tetrahydrodipicolinate -> CoA + N Acetyl L 2 amino 6 oxopimelate in the cytosol. Tetrahydrodipicolinate acetyltransferase (EC 2.3.1.-, 2.3.1.89), encoded by WP_069974397.1.
- L-Glutamate + N Acetyl L 2 amino 6 oxopimelate -> 2-Oxoglutarate + N6 Acetyl LL 2 6 diaminopimelate in the cytosol. Acetyl L L diaminopimelate aminotransferase, no gene assigned.
- D-Alanyl-D-alanine + H2O -> 2 D-Alanine in the extracellular space. D alanyl aminopeptidase (EC 3.4.13.22), encoded by WP_069980478.1.
- L-Glutamine + 5-[(5-phospho-1-deoxyribulos-1-ylamino)methylideneamino]-1-(5-phosphoribosyl)imidazole-4-carboxamide -> 5-Amino-1-(5-Phospho-D-ribosyl)imidazole-4-carboxamide + D-erythro-1-(Imidazol-4-yl)glycerol 3-phosphate + L-Glutamate + 2 H+ in the cytosol. Imidazole glycerol 3 phosphate synthase (EC 2.4.2.-, 4.1.3.-, 4.3.2.), encoded by WP_069980984.1.
- D-erythro-1-(Imidazol-4-yl)glycerol 3-phosphate + H+ -> H2O + 3-(Imidazol-4-yl)-2-oxopropyl phosphate in the cytosol. Imidazoleglycerol phosphate dehydratase (EC 4.2.1.19), encoded by WP_069980981.1.
- L-Glutamate + 3-(Imidazol-4-yl)-2-oxopropyl phosphate -> 2-Oxoglutarate + H+ + L-Histidinol phosphate in the cytosol. Histidinol phosphate transaminase (EC 2.6.1.9), encoded by WP_069978438.1 or WP_069980982.1.
- H2O + 4-Imidazolone-5-propanoate -> N-Formimidoyl-L-glutamate in the cytosol. Imidazolonepropionase (EC 3.5.2, 3.5.2.7), encoded by WP_069976197.1.
- CoA + NAD+ + S Methylmalonate semialdehyde -> CO2 + NADH + Propanoyl-CoA in the cytosol. Methylmalonate semialdehyde dehydrogenase  acylating, no gene assigned.
- H+ + H2O + 1-(5-Phosphoribosyl)-AMP -> 1-(5-Phosphoribosyl)-5-[(5-phosphoribosylamino)methylideneamino]imidazole-4-carboxamide in the cytosol. Phosphoribosyl AMP cyclohydrolase (EC 3.5.4.19), encoded by WP_069980985.1.
- O-Succinyl-L-homoserine + Methanethiol -> H+ + L-Methionine + Succinate in the cytosol. O succinylhomoserine lyase  methanethiol (EC 4.2.99.9), no gene assigned.
- L-Cysteine + H2O -> H+ + Hydrogen sulfide + Ammonium + Pyruvate in the cytosol. Tryptophanase  L cysteine (EC 4.4.1.1, 4.4.1.28, 4.4.1.8), encoded by WP_069980830.1.
- L-Aspartate + 2-keto-4-methylthiobutyrate -> L-Methionine + Oxaloacetate in the cytosol. 2 keto 4 methylthiobutyrate transamination, encoded by WP_069978573.1.